EMBL GEMs Actinobaculum massiliense FC3: Transport
Organism: Actinobaculum massiliense FC3
67 reactions and 37 genes.
The model file names no subsystems; reactions are grouped by the subsystem or pathway that their identifiers have in BiGG, VMH, KEGG or MetaCyc, so a group may be only a fragment of its pathway.

1. 2 Phosphoglycolate transport inout via proton symport (2PGLYCt6)
   H+ [extracellular space] + 2-Phosphoglycolate [extracellular space] <-> 2-Phosphoglycolate [cytosol] + H+ [cytosol]

2. L arabinitol transport via passive diffusion (ABTt_1)
   L Arabinitol [extracellular space] <-> L Arabinitol [cytosol]

3. Adenosine transport in via proton symport (ADNt2)
   Adenosine [extracellular space] + H+ [extracellular space] -> Adenosine [cytosol] + H+ [cytosol]
   Genes: WP_007000927.1

4. Agmatine/putrescine antiporter (periplasm) (AGMPTRCtpp)
   Putrescine [cytosol] + Agmatine [periplasm] <-> Agmatine [cytosol] + Putrescine [periplasm]
   Genes: WP_082628266.1

5. L-arabinose transport via proton symport (ARBt2r)
   L-Arabinose [extracellular space] + H+ [extracellular space] <-> L-Arabinose [cytosol] + H+ [cytosol]
   Genes: WP_007000487.1

6. L asparagine reversible transport via proton symport (ASNt2r)
   L-Asparagine [extracellular space] + H+ [extracellular space] <-> L-Asparagine [cytosol] + H+ [cytosol]

7. Beta Alanine transport in via proton symport (BALAt2r)
   Beta-Alanine [extracellular space] + H+ [extracellular space] -> Beta-Alanine [cytosol] + H+ [cytosol]
   Genes: WP_051014155.1

8. Calcium efflux  via ABC system (CA2abc1), EC 3.6.3, 3.6.3.8
   ATP [cytosol] + Calcium [cytosol] + H2O [cytosol] -> ADP [cytosol] + H+ [cytosol] + Phosphate [cytosol] + Calcium [extracellular space]
   Genes: WP_007001364.1

9. Chloride transport via proton antiport (2:1) (periplasm) (CLt3r_2)
   H+ [cytosol] + 2 Chloride [extracellular space] <-> 2 Chloride [cytosol] + H+ [extracellular space]

10. CMP transport inout via proton symport (CMPt6)
   CMP [extracellular space] + H+ [extracellular space] <-> CMP [cytosol] + H+ [cytosol]

11. Cobalt (Co+2) transport via diffusion (extracellular to cytoplasm) (COBALTt5)
   Co2+ [cytosol] <-> Co2+ [extracellular space]

12. Cytosine transport in via proton symport (CSNt2)
   Cytosine [extracellular space] + H+ [extracellular space] -> Cytosine [cytosol] + H+ [cytosol]
   Genes: WP_007000927.1 or WP_040316921.1 or WP_081586565.1

13. Cys Gly transport in via symport (CYSGLYt2ir)
   Cys-Gly [extracellular space] + H+ [extracellular space] -> Cys-Gly [cytosol] + H+ [cytosol]

14. D-alanine transport via proton symport (DALAt2r)
   D-Alanine [extracellular space] + H+ [extracellular space] <-> D-Alanine [cytosol] + H+ [cytosol]
   Genes: WP_051014155.1

15. Dodecanoate transport via proton symport (DDCAt2pp)
   Dodecanoate (n-C12:0) [periplasm] + H+ [periplasm] -> Dodecanoate (n-C12:0) [cytosol] + H+ [cytosol]

16. Dihydroxyacetone transport via facilitated diffusion (DHAt)
   Dihydroxyacetone [extracellular space] <-> Dihydroxyacetone [cytosol]

17. D-serine transport via proton symport (DSERt2)
   H+ [extracellular space] + D-Serine [extracellular space] <-> H+ [cytosol] + D-Serine [cytosol]
   Genes: WP_051014155.1

18. Iron (II) transport via ABC system (FE2abc)
   ATP [cytosol] + H2O [cytosol] + Fe2+ [extracellular space] -> ADP [cytosol] + Fe2+ [cytosol] + H+ [cytosol] + Phosphate [cytosol]
   Genes: WP_007001621.1 and WP_007001622.1

19. Iron (III) transport via ABC system (FE3abc), EC 3.6.3.30
   ATP [cytosol] + H2O [cytosol] + Fe3+ [extracellular space] -> ADP [cytosol] + Fe3+ [cytosol] + H+ [cytosol] + Phosphate [cytosol]
   Genes: WP_007001621.1 and WP_007001622.1

20. Folate transport via proton simport (FOLt)
   H+ [extracellular space] + Folate [extracellular space] <-> H+ [cytosol] + Folate [cytosol]

21. D-fructose transport in via proton symport (periplasm) (FRUt3)
   D-Fructose [periplasm] + H+ [periplasm] -> D-Fructose [cytosol] + H+ [cytosol]
   Genes: WP_007001283.1

22. D-galactonate transport via proton symport, reversible (GALCTNt2r)
   D-Galactonate [extracellular space] + H+ [extracellular space] <-> D-Galactonate [cytosol] + H+ [cytosol]
   Genes: WP_007001143.1

23. D galactose transport in via proton symport (GALt2)
   D-Galactose [extracellular space] + H+ [extracellular space] -> D-Galactose [cytosol] + H+ [cytosol]
   Genes: WP_007000487.1

24. Galactitol transport via PEP:Pyr PTS (GALTpts)
   Phosphoenolpyruvate [cytosol] + Galactitol [extracellular space] -> Galactitol 1-phosphate [cytosol] + Pyruvate [cytosol]

25. D-galacturonate transport via proton symport, reversible (GALURt2r)
   D-Galacturonate [extracellular space] + H+ [extracellular space] <-> D-Galacturonate [cytosol] + H+ [cytosol]
   Genes: WP_007001143.1

26. D gluconate transport via proton symport (GLCNt2ir)
   H+ [extracellular space] + D Gluconate [extracellular space] -> H+ [cytosol] + D Gluconate [cytosol]
   Genes: WP_007001176.1

27. D-gluconate transport via proton symport, reversible (GLCNt2r)
   D-Gluconate [extracellular space] + H+ [extracellular space] <-> D-Gluconate [cytosol] + H+ [cytosol]
   Genes: WP_007001176.1 or WP_007001767.1

28. D-glucuronate transport via proton symport, reversible (GLCURt2r)
   D-Glucuronate [extracellular space] + H+ [extracellular space] <-> D-Glucuronate [cytosol] + H+ [cytosol]
   Genes: WP_007001143.1

29. L-glutamine transport via ABC system (GLNabc), EC 3.6.3.21
   ATP [cytosol] + H2O [cytosol] + L-Glutamine [extracellular space] -> ADP [cytosol] + L-Glutamine [cytosol] + H+ [cytosol] + Phosphate [cytosol]
   Genes: WP_007001334.1 and WP_007001335.1 and WP_007001336.1

30. Glycine betaine transport via proton symport, reversible (GLYBt2r)
   Glycine betaine [extracellular space] + H+ [extracellular space] <-> Glycine betaine [cytosol] + H+ [cytosol]
   Genes: WP_007001381.1

31. Hexadecanoate transport via proton symport (HDCAt2pp)
   H+ [periplasm] + Hexadecanoate (n-C16:0) [periplasm] -> H+ [cytosol] + Hexadecanoate (n-C16:0) [cytosol]
   Genes: WP_051014098.1

32. L histidine reversible transport via proton symport (HISt2r)
   H+ [extracellular space] + L-Histidine [extracellular space] <-> H+ [cytosol] + L-Histidine [cytosol]
   Genes: WP_051014155.1 or WP_082628266.1

33. L isoleucine reversible transport via proton symport (ILEt2r)
   H+ [extracellular space] + L-Isoleucine [extracellular space] <-> H+ [cytosol] + L-Isoleucine [cytosol]
   Genes: WP_007000415.1

34. Inosine transport in via proton symport (INSt2)
   H+ [extracellular space] + Inosine [extracellular space] -> H+ [cytosol] + Inosine [cytosol]
   Genes: WP_007000927.1

35. Inositol transport in via proton symport (INSTt2)
   H+ [extracellular space] + Myo-Inositol [extracellular space] <-> H+ [cytosol] + Myo-Inositol [cytosol]

36. L leucine reversible transport via proton symport (LEUt2r)
   H+ [extracellular space] + L-Leucine [extracellular space] <-> H+ [cytosol] + L-Leucine [cytosol]
   Genes: WP_007000415.1

37. MALTHPabc
   ATP [cytosol] + H2O [cytosol] + Maltoheptaose [extracellular space] -> ADP [cytosol] + H+ [cytosol] + Maltoheptaose [cytosol] + Phosphate [cytosol]

38. L-methionine transport via ABC system (METabc)
   ATP [cytosol] + H2O [cytosol] + L-Methionine [extracellular space] -> ADP [cytosol] + H+ [cytosol] + L-Methionine [cytosol] + Phosphate [cytosol]
   Genes: WP_007001368.1 and WP_007001370.1 and WP_040317305.1

39. Magnesium transport in/out via permease (no H+) (MGt5)
   Magnesium [extracellular space] -> Magnesium [cytosol]
   Genes: WP_007001590.1

40. Manganese transport via ABC system (MNabc), EC 3.6.3.35
   ATP [cytosol] + H2O [cytosol] + Mn2+ [extracellular space] -> ADP [cytosol] + H+ [cytosol] + Mn2+ [cytosol] + Phosphate [cytosol]
   Genes: WP_007001155.1 and WP_007001156.1 and WP_007001157.1 and WP_007001158.1

41. Methanesulfonate transport via ABC system (MSO3abc)
   ATP [cytosol] + H2O [cytosol] + Methanesulfonate [extracellular space] -> ADP [cytosol] + H+ [cytosol] + Methanesulfonate [cytosol] + Phosphate [cytosol]

42. Sodium proton antiporter (H:NA is 2) (NAt3_2)
   Sodium [cytosol] + 2 H+ [extracellular space] -> 2 H+ [cytosol] + Sodium [extracellular space]
   Genes: WP_007001342.1

43. Nitrate transport in via nitrite antiport (NO3t7)
   Nitrite [cytosol] + Nitrate [extracellular space] -> Nitrate [cytosol] + Nitrite [extracellular space]

44. O-antigen unit (O5) translocase (OAO5t3pp)
   H+ [periplasm] + Undecaprenyl diphosphate galactose-rhamnose-mannose-abequose-acetyl [cytosol] -> H+ [cytosol] + Undecaprenyl diphosphate galactose-rhamnose-mannose-abequose-acetyl [periplasm]

45. O-antigen unit (O5) translocase (OAO5t3ex)
   Undecaprenyl diphosphate galactose-rhamnose-mannose-abequose-acetyl [periplasm] -> Undecaprenyl diphosphate galactose-rhamnose-mannose-abequose-acetyl [extracellular space]

46. Octadecenoate transport via proton symport (OCDCEAt2pp)
   H+ [periplasm] + Octadecenoate (n-C18:1) [periplasm] -> H+ [cytosol] + Octadecenoate (n-C18:1) [cytosol]

47. L phenylalanine reversible transport via proton symport (PHEt2r)
   H+ [extracellular space] + L-Phenylalanine [extracellular space] <-> H+ [cytosol] + L-Phenylalanine [cytosol]
   Genes: WP_082628266.1

48. Phosphate transport via ABC system (PIabc), EC 3.6.3.27
   ATP [cytosol] + H2O [cytosol] + Phosphate [extracellular space] -> ADP [cytosol] + H+ [cytosol] + 2 Phosphate [cytosol]
   Genes: WP_007001091.1

49. O Phospho L serine transport in via proton symport (PSER_Lt6)
   H+ [extracellular space] + O-Phospho-L-serine [extracellular space] <-> H+ [cytosol] + O-Phospho-L-serine [cytosol]

50. Raffinose transport in via proton symport (RAFFINt2)
   H+ [extracellular space] + Raffinose [extracellular space] -> H+ [cytosol] + Raffinose [cytosol]

51. Riboflavin transport in via proton symport (RIBFLVt2)
   H+ [extracellular space] + Riboflavin [extracellular space] -> H+ [cytosol] + Riboflavin [cytosol]

52. L serine reversible transport via proton symport (SERt2r)
   H+ [extracellular space] + L-Serine [extracellular space] <-> H+ [cytosol] + L-Serine [cytosol]
   Genes: WP_051014155.1

53. Spermidine transport via ABC system (SPMDabc), EC 3.6.3.31
   ATP [cytosol] + H2O [cytosol] + Spermidine [extracellular space] -> ADP [cytosol] + H+ [cytosol] + Phosphate [cytosol] + Spermidine [cytosol]

54. Trehalose transport via PEP:Pyr PTS (TREpts), EC 2.7.1.69
   Phosphoenolpyruvate [cytosol] + Trehalose [extracellular space] -> Pyruvate [cytosol] + Alpha,alpha'-Trehalose 6-phosphate [cytosol]

55. L tryptophan reversible transport via proton symport (TRPt2r)
   H+ [extracellular space] + L-Tryptophan [extracellular space] <-> H+ [cytosol] + L-Tryptophan [cytosol]
   Genes: WP_082628266.1

56. Tetradecanoate transport via proton symport (TTDCAt2pp)
   H+ [periplasm] + Tetradecanoate (n-C14:0) [periplasm] -> H+ [cytosol] + Tetradecanoate (n-C14:0) [cytosol]

57. L tyrosine reversible transport via proton symport (TYRt2r)
   H+ [extracellular space] + L-Tyrosine [extracellular space] <-> H+ [cytosol] + L-Tyrosine [cytosol]
   Genes: WP_082628266.1

58. Uracil transport in via proton symport (URAt2)
   H+ [extracellular space] + Uracil [extracellular space] -> H+ [cytosol] + Uracil [cytosol]
   Genes: WP_058120637.1

59. L valine reversible transport via proton symport (VALt2r)
   H+ [extracellular space] + L-Valine [extracellular space] <-> H+ [cytosol] + L-Valine [cytosol]
   Genes: WP_007000415.1

60. D-xylose transport via ABC system (XYLabc)
   ATP [cytosol] + H2O [cytosol] + D-Xylose [extracellular space] -> ADP [cytosol] + H+ [cytosol] + Phosphate [cytosol] + D-Xylose [cytosol]
   Genes: WP_007001118.1 and WP_007001119.1 and WP_081586574.1

61. D-xylose transport in via proton symport (XYLt2)
   H+ [extracellular space] + D-Xylose [extracellular space] -> H+ [cytosol] + D-Xylose [cytosol]
   Genes: WP_007000487.1 or WP_007001218.1

62. Copper transport via ABC system (Cuabc), EC 3.6.3.4
   ATP [cytosol] + H2O [cytosol] + Cu2+ [extracellular space] -> ADP [cytosol] + Cu2+ [cytosol] + H+ [cytosol] + Phosphate [cytosol]
   Genes: WP_058120667.1

63. Copper export via ATPase (Cut1), EC 3.6.3.4
   ATP [cytosol] + Cu2+ [cytosol] + H2O [cytosol] -> ADP [cytosol] + H+ [cytosol] + Phosphate [cytosol] + Cu2+ [extracellular space]
   Genes: WP_058120667.1

64. Formate transport in via proton symport (FORt2)
   Formate [extracellular space] + H+ [extracellular space] -> Formate [cytosol] + H+ [cytosol]
   Genes: WP_007000431.1

65. Formate transport via diffusion (FORti)
   Formate [cytosol] -> Formate [extracellular space]
   Genes: WP_007000431.1

66. Zinc transport out via antiport (ZN2t4)
   Zinc [cytosol] + H+ [extracellular space] + Potassium [extracellular space] -> H+ [cytosol] + Potassium [cytosol] + Zinc [extracellular space]
   Genes: WP_007001187.1

67. Zinc transport via ABC system (ZNabc), EC 3.6.3.5
   ATP [cytosol] + H2O [cytosol] + Zinc [extracellular space] -> ADP [cytosol] + H+ [cytosol] + Phosphate [cytosol] + Zinc [cytosol]

Genes: WP_007000927.1, WP_082628266.1, WP_007000487.1, WP_051014155.1, WP_007001364.1, WP_040316921.1, WP_081586565.1, WP_058120667.1, WP_007001621.1, WP_007001622.1, WP_007000431.1, WP_007001283.1, WP_007001143.1, WP_007001176.1, WP_007001767.1, WP_007001334.1, WP_007001335.1, WP_007001336.1, WP_007001381.1, WP_051014098.1, WP_007000415.1, WP_007001368.1, WP_007001370.1, WP_040317305.1, WP_007001590.1, WP_007001155.1, WP_007001156.1, WP_007001157.1, WP_007001158.1, WP_007001342.1, WP_007001091.1, WP_058120637.1, WP_007001118.1, WP_007001119.1, WP_081586574.1, WP_007001218.1, WP_007001187.1